# Coenzyme metabolism > thiamine pyrophosphate biosynthesis > hydroxymethylpyrimidine diphosphate biosynthesis > hydroxymethylpyrimidine phosphate synthase (ThiC)

Organism: Triticum dicoccoides
Source: MapMan bin assignment (PLAZA 5.0)

Genes assigned to this bin (2):
- TRIDC4AG044710
- TRIDC4BG004110

Identifier: 7.2.1.1
Parent bin: Coenzyme metabolism > thiamine pyrophosphate biosynthesis > hydroxymethylpyrimidine diphosphate biosynthesis
